Regulon: Bostr.15697s0055 targets
Species: Boechera stricta
Database: PlantRegMap
Method: promoter scan with the factor's binding motif, no further support

Genes with the motif in their promoter (797):
Bostr.0124s0062, Bostr.0124s0066, Bostr.0124s0099, Bostr.0124s0116, Bostr.0124s0124, Bostr.0124s0139, Bostr.0124s0142, Bostr.0124s0179, Bostr.0124s0183, Bostr.0124s0190, Bostr.0556s0016, Bostr.0556s0024, Bostr.0556s0042, Bostr.0556s0051, Bostr.0556s0135, Bostr.0556s0138, Bostr.0556s0148, Bostr.0556s0213, Bostr.0556s0220, Bostr.0556s0270, Bostr.0556s0304, Bostr.0556s0347, Bostr.0556s0383, Bostr.0556s0478, Bostr.0556s0593,
Bostr.0556s0640, Bostr.0556s0713, Bostr.0556s0747, Bostr.0568s0009, Bostr.0568s0019, Bostr.0568s0020, Bostr.0568s0034, Bostr.0568s0064, Bostr.0568s0065, Bostr.0568s0066, Bostr.0568s0071, Bostr.0568s0083, Bostr.0568s0159, Bostr.0568s0196, Bostr.0568s0235, Bostr.0568s0276, Bostr.0568s0285, Bostr.0568s0336, Bostr.0568s0456, Bostr.0568s0511, Bostr.0568s0516, Bostr.0568s0535, Bostr.0568s0558, Bostr.0568s0574, Bostr.0597s0029,
Bostr.0597s0050, Bostr.0597s0091, Bostr.0597s0160, Bostr.0597s0184, Bostr.0697s0045, Bostr.0697s0050, Bostr.0697s0058, Bostr.0697s0062, Bostr.0697s0064, Bostr.0697s0096, Bostr.10040s0063, Bostr.10040s0069, Bostr.10040s0079, Bostr.10040s0124, Bostr.10040s0174, Bostr.10040s0221, Bostr.10040s0290, Bostr.10058s0009, Bostr.10064s0003, Bostr.10064s0006, Bostr.10064s0061, Bostr.10089s0022, Bostr.10199s0078, Bostr.10199s0091, Bostr.10199s0104,
Bostr.10199s0113, Bostr.10199s0127, Bostr.10273s0144, Bostr.10273s0146, Bostr.10273s0158, Bostr.10273s0162, Bostr.10273s0189, Bostr.10273s0230, Bostr.10273s0275, Bostr.10273s0276, Bostr.10273s0292, Bostr.10273s0305, Bostr.10273s0310, Bostr.10273s0317, Bostr.10273s0349, Bostr.10273s0400, Bostr.10273s0411, Bostr.10273s0477, Bostr.1040s0007, Bostr.1040s0055, Bostr.10689s0040, Bostr.1153s0001, Bostr.11568s0028, Bostr.11774s0001, Bostr.11793s0012,
Bostr.11793s0089, Bostr.11793s0099, Bostr.11903s0002, Bostr.12302s0017, Bostr.12302s0116, Bostr.12302s0127, Bostr.12302s0134, Bostr.12302s0158, Bostr.12659s0030, Bostr.12659s0033, Bostr.12659s0034, Bostr.12659s0069, Bostr.12659s0103, Bostr.12659s0110, Bostr.12659s0130, Bostr.12659s0256, Bostr.12659s0262, Bostr.12659s0264, Bostr.12659s0356, Bostr.12659s0378, Bostr.12722s0004, Bostr.12722s0008, Bostr.12722s0013, Bostr.13083s0029, Bostr.13083s0065,
Bostr.13129s0054, Bostr.13129s0145, Bostr.13129s0174, Bostr.13129s0317, Bostr.13129s0355, Bostr.13129s0356, Bostr.13129s0389, Bostr.13129s0444, Bostr.13129s0461, Bostr.13129s0487, Bostr.13129s0488, Bostr.13129s0506, Bostr.13129s0507, Bostr.13130s0001, Bostr.13158s0008, Bostr.13158s0049, Bostr.13158s0053, Bostr.13158s0094, Bostr.13158s0156, Bostr.13158s0166, Bostr.13158s0187, Bostr.13158s0319, Bostr.13158s0320, Bostr.13175s0002, Bostr.13175s0019,
Bostr.13175s0050, Bostr.13208s0003, Bostr.13208s0008, Bostr.13208s0017, Bostr.13208s0051, Bostr.13404s0032, Bostr.13404s0072, Bostr.13404s0079, Bostr.13404s0083, Bostr.13671s0024, Bostr.13671s0025, Bostr.13671s0046, Bostr.13671s0137, Bostr.13671s0161, Bostr.13671s0177, Bostr.13671s0221, Bostr.13671s0285, Bostr.13671s0307, Bostr.13671s0328, Bostr.13671s0391, Bostr.13671s0427, Bostr.13671s0444, Bostr.13944s0001, Bostr.13944s0002, Bostr.14216s0004,
Bostr.14419s0018, Bostr.14419s0020, Bostr.14419s0026, Bostr.14419s0056, Bostr.14547s0017, Bostr.14547s0019, Bostr.1460s0056, Bostr.1460s0104, Bostr.1460s0112, Bostr.1460s0133, Bostr.1460s0159, Bostr.1460s0199, Bostr.15374s0004, Bostr.15654s0012, Bostr.15654s0040, Bostr.15654s0067, Bostr.15654s0098, Bostr.15697s0042, Bostr.15697s0054, Bostr.15697s0178, Bostr.15697s0368, Bostr.15697s0389, Bostr.15697s0395, Bostr.15697s0449, Bostr.15697s0451,
Bostr.15774s0025, Bostr.15774s0032, Bostr.15774s0055, Bostr.15774s0100, Bostr.15774s0112, Bostr.15774s0128, Bostr.15774s0143, Bostr.15774s0162, Bostr.15774s0203, Bostr.15774s0265, Bostr.15774s0290, Bostr.15774s0352, Bostr.16335s0007, Bostr.16335s0055, Bostr.1774s0030, Bostr.17775s0014, Bostr.18115s0001, Bostr.18351s0024, Bostr.18351s0027, Bostr.18351s0041, Bostr.18351s0049, Bostr.18351s0170, Bostr.18351s0188, Bostr.18351s0216, Bostr.18351s0234,
Bostr.18351s0255, Bostr.18351s0275, Bostr.18351s0284, Bostr.18351s0342, Bostr.18473s0097, Bostr.18473s0121, Bostr.18473s0126, Bostr.18473s0136, Bostr.18473s0170, Bostr.18473s0236, Bostr.18473s0280, Bostr.18473s0287, Bostr.18473s0308, Bostr.18473s0312, Bostr.18473s0315, Bostr.18473s0346, Bostr.18473s0377, Bostr.18473s0382, Bostr.18473s0387, Bostr.18473s0392, Bostr.19046s0033, Bostr.19046s0076, Bostr.19424s0013, Bostr.19424s0086, Bostr.19424s0090,
Bostr.19424s0102, Bostr.19424s0108, Bostr.19424s0116, Bostr.19424s0173, Bostr.19424s0213, Bostr.19424s0237, Bostr.19424s0249, Bostr.19424s0254, Bostr.19424s0300, Bostr.19424s0339, Bostr.19424s0365, Bostr.19424s0398, Bostr.19424s0426, Bostr.19424s0472, Bostr.19424s0477, Bostr.19424s0507, Bostr.19424s0543, Bostr.19424s0546, Bostr.19424s0557, Bostr.19424s0591, Bostr.19424s0620, Bostr.19424s0634, Bostr.19424s0638, Bostr.19424s0642, Bostr.19424s0759,
Bostr.19424s0871, Bostr.19424s0872, Bostr.19424s0892, Bostr.19424s0919, Bostr.19424s0920, Bostr.19424s0944, Bostr.19424s0992, Bostr.19424s1068, Bostr.19424s1124, Bostr.19424s1132, Bostr.19424s1133, Bostr.19424s1150, Bostr.19424s1161, Bostr.19427s0034, Bostr.19427s0044, Bostr.20055s0065, Bostr.20129s0023, Bostr.20129s0024, Bostr.20129s0057, Bostr.20129s0089, Bostr.20129s0130, Bostr.20129s0160, Bostr.20129s0165, Bostr.20129s0166, Bostr.20129s0253,
Bostr.20129s0267, Bostr.20129s0278, Bostr.20129s0289, Bostr.20129s0384, Bostr.20129s0395, Bostr.20129s0399, Bostr.20129s0448, Bostr.20129s0466, Bostr.20129s0478, Bostr.20129s0514, Bostr.2021s0055, Bostr.2021s0112, Bostr.2021s0115, Bostr.2021s0117, Bostr.2021s0131, Bostr.20505s0004, Bostr.20505s0008, Bostr.20505s0031, Bostr.20505s0043, Bostr.20505s0099, Bostr.20505s0119, Bostr.20505s0120, Bostr.20505s0127, Bostr.20505s0133, Bostr.20505s0150,
Bostr.20505s0161, Bostr.20505s0186, Bostr.20505s0190, Bostr.20903s0011, Bostr.20903s0032, Bostr.20903s0057, Bostr.20903s0058, Bostr.20903s0090, Bostr.20903s0136, Bostr.20903s0153, Bostr.20903s0169, Bostr.21132s0001, Bostr.2128s0056, Bostr.2128s0062, Bostr.2128s0084, Bostr.2128s0089, Bostr.2128s0091, Bostr.2128s0116, Bostr.2128s0119, Bostr.2128s0172, Bostr.21424s0001, Bostr.21942s0008, Bostr.2199s0015, Bostr.2199s0051, Bostr.22157s0002,
Bostr.22157s0038, Bostr.22157s0063, Bostr.22157s0132, Bostr.22157s0158, Bostr.22252s0022, Bostr.22252s0092, Bostr.22252s0109, Bostr.22252s0140, Bostr.22252s0143, Bostr.22252s0144, Bostr.22252s0183, Bostr.22252s0189, Bostr.22252s0232, Bostr.22252s0277, Bostr.22252s0282, Bostr.22252s0334, Bostr.22252s0355, Bostr.22252s0356, Bostr.23794s0012, Bostr.23794s0042, Bostr.23794s0111, Bostr.23794s0135, Bostr.23794s0139, Bostr.23794s0149, Bostr.23794s0218,
Bostr.23794s0252, Bostr.23794s0256, Bostr.23794s0258, Bostr.23794s0305, Bostr.23794s0312, Bostr.23794s0334, Bostr.23794s0387, Bostr.23794s0395, Bostr.23794s0496, Bostr.23794s0527, Bostr.23794s0535, Bostr.23794s0539, Bostr.23794s0651, Bostr.23794s0692, Bostr.23794s0705, Bostr.23794s0712, Bostr.23794s0848, Bostr.23794s0872, Bostr.23794s0873, Bostr.23997s0026, Bostr.24162s0001, Bostr.24340s0003, Bostr.24399s0008, Bostr.24399s0045, Bostr.24513s0011,
Bostr.24513s0080, Bostr.24513s0082, Bostr.24513s0112, Bostr.24513s0157, Bostr.24513s0158, Bostr.24513s0176, Bostr.24513s0184, Bostr.25219s0022, Bostr.25219s0077, Bostr.25219s0193, Bostr.25219s0241, Bostr.25219s0258, Bostr.25219s0271, Bostr.25219s0335, Bostr.25219s0368, Bostr.25219s0385, Bostr.25219s0411, Bostr.25219s0412, Bostr.25219s0416, Bostr.25219s0438, Bostr.25219s0445, Bostr.25219s0455, Bostr.25219s0471, Bostr.25219s0501, Bostr.25219s0529,
Bostr.25219s0551, Bostr.25219s0563, Bostr.25375s0005, Bostr.25375s0031, Bostr.25463s0052, Bostr.25463s0061, Bostr.25463s0068, Bostr.25463s0082, Bostr.25463s0142, Bostr.25463s0170, Bostr.25463s0180, Bostr.25463s0226, Bostr.25463s0349, Bostr.25463s0401, Bostr.25494s0052, Bostr.25542s0007, Bostr.25542s0061, Bostr.25542s0088, Bostr.25542s0162, Bostr.25542s0200, Bostr.25570s0019, Bostr.25628s0001, Bostr.2570s0019, Bostr.2570s0073, Bostr.2570s0106,
Bostr.2570s0124, Bostr.2570s0127, Bostr.2570s0194, Bostr.2570s0203, Bostr.2570s0252, Bostr.2570s0257, Bostr.25993s0036, Bostr.25993s0061, Bostr.25993s0086, Bostr.25993s0171, Bostr.25993s0218, Bostr.25993s0257, Bostr.25993s0298, Bostr.25993s0326, Bostr.25993s0335, Bostr.25993s0361, Bostr.25993s0363, Bostr.25993s0373, Bostr.25993s0389, Bostr.25993s0399, Bostr.25993s0424, Bostr.25993s0442, Bostr.25993s0489, Bostr.25993s0596, Bostr.2618s0036,
Bostr.2618s0056, Bostr.26326s0019, Bostr.26326s0050, Bostr.26326s0118, Bostr.26326s0165, Bostr.26527s0008, Bostr.26527s0083, Bostr.26527s0100, Bostr.26527s0105, Bostr.26527s0142, Bostr.26527s0156, Bostr.26527s0218, Bostr.26527s0276, Bostr.26527s0291, Bostr.26527s0293, Bostr.26527s0312, Bostr.26527s0320, Bostr.26527s0343, Bostr.26675s0006, Bostr.26675s0010, Bostr.26675s0037, Bostr.26675s0047, Bostr.26675s0048, Bostr.26675s0127, Bostr.26675s0136,
Bostr.26675s0151, Bostr.26675s0156, Bostr.26675s0219, Bostr.26675s0238, Bostr.26675s0246, Bostr.26675s0297, Bostr.26675s0298, Bostr.26675s0322, Bostr.26675s0327, Bostr.26675s0336, Bostr.26675s0383, Bostr.26675s0414, Bostr.26833s0013, Bostr.26833s0020, Bostr.26833s0214, Bostr.26833s0219, Bostr.26833s0275, Bostr.26833s0280, Bostr.26833s0348, Bostr.26833s0413, Bostr.26833s0467, Bostr.26833s0502, Bostr.26833s0535, Bostr.26833s0536, Bostr.26833s0538,
Bostr.26833s0609, Bostr.26833s0638, Bostr.26833s0693, Bostr.26833s0721, Bostr.26833s0775, Bostr.26833s0825, Bostr.26833s0827, Bostr.26833s0899, Bostr.26833s0901, Bostr.26833s0960, Bostr.26959s0033, Bostr.26959s0072, Bostr.26959s0110, Bostr.26959s0113, Bostr.26959s0131, Bostr.26959s0137, Bostr.26959s0158, Bostr.26959s0180, Bostr.26959s0241, Bostr.26959s0260, Bostr.26959s0313, Bostr.26959s0338, Bostr.26959s0432, Bostr.27895s0072, Bostr.27895s0115,
Bostr.27895s0169, Bostr.27991s0105, Bostr.27991s0184, Bostr.28243s0034, Bostr.28243s0064, Bostr.2837s0001, Bostr.28574s0001, Bostr.28581s0001, Bostr.28625s0005, Bostr.28625s0010, Bostr.28625s0090, Bostr.28625s0112, Bostr.28625s0177, Bostr.28794s0031, Bostr.2902s0001, Bostr.2902s0037, Bostr.2902s0038, Bostr.2902s0041, Bostr.2902s0067, Bostr.2902s0142, Bostr.2902s0160, Bostr.2902s0161, Bostr.2902s0177, Bostr.2902s0317, Bostr.29044s0023,
Bostr.29044s0090, Bostr.29223s0122, Bostr.29223s0139, Bostr.29223s0186, Bostr.29223s0187, Bostr.29246s0004, Bostr.29246s0009, Bostr.29246s0025, Bostr.29505s0004, Bostr.29505s0014, Bostr.29505s0016, Bostr.29505s0022, Bostr.29505s0038, Bostr.29514s0006, Bostr.29827s0065, Bostr.29827s0069, Bostr.29827s0180, Bostr.29827s0278, Bostr.2983s0028, Bostr.2983s0060, Bostr.2983s0110, Bostr.2983s0137, Bostr.2983s0168, Bostr.2983s0177, Bostr.2983s0184,
Bostr.2983s0185, Bostr.2983s0222, Bostr.30057s0068, Bostr.30057s0074, Bostr.30057s0103, Bostr.30275s0016, Bostr.30275s0094, Bostr.30275s0130, Bostr.30275s0180, Bostr.30275s0268, Bostr.30275s0296, Bostr.30275s0341, Bostr.30275s0360, Bostr.30275s0364, Bostr.30275s0382, Bostr.30275s0395, Bostr.3148s0003, Bostr.3148s0009, Bostr.3148s0061, Bostr.3148s0085, Bostr.3148s0098, Bostr.3148s0156, Bostr.3148s0170, Bostr.3148s0183, Bostr.3148s0199,
Bostr.3148s0220, Bostr.3148s0249, Bostr.3288s0018, Bostr.3288s0076, Bostr.3288s0077, Bostr.3288s0088, Bostr.3288s0103, Bostr.3288s0106, Bostr.3359s0002, Bostr.3359s0026, Bostr.3359s0037, Bostr.3359s0081, Bostr.3359s0092, Bostr.3359s0116, Bostr.3359s0147, Bostr.3359s0170, Bostr.3640s0027, Bostr.3640s0045, Bostr.3640s0056, Bostr.3640s0067, Bostr.3640s0074, Bostr.3640s0093, Bostr.3640s0142, Bostr.3877s0014, Bostr.4575s0001,
Bostr.4824s0015, Bostr.4824s0054, Bostr.4824s0055, Bostr.5022s0012, Bostr.5022s0017, Bostr.5022s0032, Bostr.5022s0033, Bostr.5022s0036, Bostr.5022s0075, Bostr.5022s0164, Bostr.5325s0016, Bostr.5325s0043, Bostr.5325s0054, Bostr.5325s0058, Bostr.5342s0007, Bostr.5763s0031, Bostr.6192s0008, Bostr.6251s0008, Bostr.6251s0024, Bostr.6251s0042, Bostr.6251s0121, Bostr.6251s0141, Bostr.6758s0017, Bostr.6758s0033, Bostr.6758s0061,
Bostr.6758s0069, Bostr.6864s0037, Bostr.6864s0038, Bostr.6864s0057, Bostr.6864s0089, Bostr.6864s0099, Bostr.6864s0100, Bostr.6864s0113, Bostr.6864s0135, Bostr.6864s0167, Bostr.6864s0238, Bostr.6864s0263, Bostr.7128s0038, Bostr.7128s0065, Bostr.7128s0139, Bostr.7128s0140, Bostr.7128s0182, Bostr.7128s0273, Bostr.7128s0275, Bostr.7128s0294, Bostr.7128s0342, Bostr.7128s0395, Bostr.7128s0401, Bostr.7128s0418, Bostr.7128s0480,
Bostr.7128s0517, Bostr.7128s0522, Bostr.7128s0545, Bostr.7128s0546, Bostr.7128s0588, Bostr.7128s0589, Bostr.7128s0653, Bostr.7128s0655, Bostr.7128s0697, Bostr.7199s0004, Bostr.7200s0003, Bostr.7200s0034, Bostr.7200s0094, Bostr.7200s0130, Bostr.7305s0060, Bostr.7305s0075, Bostr.7365s0020, Bostr.7365s0025, Bostr.7365s0054, Bostr.7867s0069, Bostr.7867s0080, Bostr.7867s0104, Bostr.7867s0154, Bostr.7867s0171, Bostr.7867s0216,
Bostr.7867s0222, Bostr.7867s0230, Bostr.7867s0259, Bostr.7867s0279, Bostr.7867s0296, Bostr.7867s0331, Bostr.7867s0351, Bostr.7867s0368, Bostr.7867s0369, Bostr.7867s0378, Bostr.7867s0408, Bostr.7867s0412, Bostr.7867s0443, Bostr.7867s0444, Bostr.7867s0547, Bostr.7867s0608, Bostr.7867s0765, Bostr.7867s0793, Bostr.7867s0870, Bostr.7867s0935, Bostr.7867s0939, Bostr.7867s0954, Bostr.7867s0961, Bostr.7867s0963, Bostr.7867s0964,
Bostr.7867s1017, Bostr.7867s1041, Bostr.7867s1056, Bostr.7867s1057, Bostr.7867s1110, Bostr.7867s1117, Bostr.7867s1118, Bostr.7867s1157, Bostr.7867s1166, Bostr.7867s1182, Bostr.7867s1234, Bostr.7867s1301, Bostr.7867s1307, Bostr.7867s1379, Bostr.7867s1393, Bostr.7867s1472, Bostr.7867s1545, Bostr.7867s1563, Bostr.7867s1564, Bostr.7867s1594, Bostr.7867s1621, Bostr.7886s0001, Bostr.7902s0001, Bostr.7903s0141, Bostr.8111s0007,
Bostr.8169s0046, Bostr.8705s0013, Bostr.8819s0047, Bostr.8819s0056, Bostr.8819s0074, Bostr.8819s0128, Bostr.8819s0189, Bostr.9345s0048, Bostr.9544s0002, Bostr.9586s0002, Bostr.9600s0010, Bostr.9600s0023, Bostr.9600s0046, Bostr.9638s0007, Bostr.9638s0010, Bostr.9638s0013, Bostr.9638s0050, Bostr.9638s0058, Bostr.9638s0068, Bostr.9638s0102, Bostr.9640s0001, Bostr.9741s0010
